KBase model GCF_000316605.1: Transport, extracellular
Organism: [Leptolyngbya] sp. PCC 7376
3 reactions and 3 genes.
The model file names no subsystems; reactions are grouped by the subsystem or pathway that their identifiers have in BiGG, VMH, KEGG or MetaCyc, so a group may be only a fragment of its pathway.

reaction | equation | compartment | EC | gene rule | PMID
Na+/Proline-L symporter | L-Proline [extracellular space] + Na+ [extracellular space] <=> L-Proline [cytosol] + Na+ [cytosol] | several | - | LEPTO7376_RS02335 | -
calcium transport in/out via proton antiporter | Ca2+ [cytosol] + H+ [extracellular space] <=> Ca2+ [extracellular space] + H+ [cytosol] | several | 2.A.19.-.- | LEPTO7376_RS12775 | -
L-lactate reversible transport via proton symport | H+ [extracellular space] + L-Lactate [extracellular space] <=> H+ [cytosol] + L-Lactate [cytosol] | several | - | LEPTO7376_RS22015 | -

Genes: LEPTO7376_RS02335, LEPTO7376_RS12775, LEPTO7376_RS22015